One subsystem of AGORA2 Bifidobacterium adolescentis ERR2230077, a genome-scale metabolic model of Bifidobacterium adolescentis ERR2230077, version 2.01: 10 reactions and 10 genes.

reaction | equation | compartment | EC | gene rule | PMID
3-deoxy-D-arabino-heptulosonate 7-phosphate synthetase | D-Erythrose 4-phosphate + H2O + Phosphoenolpyruvate => 2-Dehydro-3-deoxy-D-arabino-heptonate 7-phosphate + phosphate | cytosol | 4.1.2.15 | (ERR2230077.contigs.RAST.CDS.1038 or ERR2230077.contigs.RAST.CDS.1039) and unknown genes | -
3-dehydroquinate synthase | 2-Dehydro-3-deoxy-D-arabino-heptonate 7-phosphate => 3-Dehydroquinate + phosphate | cytosol | 4.2.3.4 | ERR2230077.contigs.RAST.CDS.1516 | -
3-dehydroquinate dehydratase, irreversible | 3-Dehydroquinate => 3-Dehydroshikimate + H2O | cytosol | 4.2.1.10 | ERR2230077.contigs.RAST.CDS.1517 | -
shikimate dehydrogenase | 3-Dehydroshikimate + H+ + NADPH <=> NADP+ + Shikimate | cytosol | 1.1.1.25 | ERR2230077.contigs.RAST.CDS.1656 | -
shikimate kinase | ATP + Shikimate => ADP + H+ + Shikimate 5-phosphate | cytosol | 2.7.1.71 | ERR2230077.contigs.RAST.CDS.1516 | -
3-phosphoshikimate 1-carboxyvinyltransferase | Phosphoenolpyruvate + Shikimate 5-phosphate <=> 5-O-(1-Carboxyvinyl)-3-phosphoshikimate + phosphate | cytosol | 2.5.1.19 | ERR2230077.contigs.RAST.CDS.1494 | -
chorismate synthase | 5-O-(1-Carboxyvinyl)-3-phosphoshikimate => chorismate + phosphate | cytosol | 4.2.3.5 | ERR2230077.contigs.RAST.CDS.1515 | -
L-arogenate:2-oxoglutarate aminotransferase | L-Arogenate + Oxaloacetate <=> L-aspartate + Prephenate | cytosol | 2.6.1.57 | ERR2230077.contigs.RAST.CDS.956 | -
prephenate dehydratase | H+ + Prephenate => CO2 + H2O + keto-phenylpyruvate | cytosol | 4.2.1.51 | ERR2230077.contigs.RAST.CDS.582 | -
Phenylalanine Transaminase | 2-Oxoglutarate + L-phenylalanine <=> L-glutamate + keto-phenylpyruvate | cytosol | 2.6.1.1, 2.6.1.42, 2.6.1.5, 2.6.1.57, 2.6.1.58, 2.6.1.9 | ERR2230077.contigs.RAST.CDS.956 or (ERR2230077.contigs.RAST.CDS.511 and unknown gene) | -

Genes: ERR2230077.contigs.RAST.CDS.1515, ERR2230077.contigs.RAST.CDS.1038, ERR2230077.contigs.RAST.CDS.1039, ERR2230077.contigs.RAST.CDS.1516, ERR2230077.contigs.RAST.CDS.1517, ERR2230077.contigs.RAST.CDS.956, ERR2230077.contigs.RAST.CDS.511, ERR2230077.contigs.RAST.CDS.582, ERR2230077.contigs.RAST.CDS.1494, ERR2230077.contigs.RAST.CDS.1656

Subsystem: Phenylalanine metabolism